EMBL GEMs Streptomyces turgidiscabies Car8: Aromatic Compound degradation
Organism: Streptomyces turgidiscabies Car8
12 reactions and 11 genes.
The model file names no subsystems; reactions are grouped by the subsystem or pathway that their identifiers have in BiGG, VMH, KEGG or MetaCyc, so a group may be only a fragment of its pathway.

reaction | equation | compartment | EC | gene rule | PMID
BZALDH: Benzyl alcohol dehydrogenase | NAD+ + Benzyl alcohol ⇌ H+ + NADH + Benzaldehyde | cytosol | 1.1.1.90 | PV735_RS19255 or PV735_RS03770 | -
BZDH: Benzaldehyde dehydrogenase | H2O + NAD+ + Benzaldehyde → 2 H+ + NADH + Benzoate | cytosol | 1.2.1.29 | PV735_RS03385 or WP_044472651.1 | -
BCOALIG: Benzoate CoA ligase | ATP + CoA + 4 H+ + Benzoate → AMP + Diphosphate + Benzoyl-CoA | cytosol | 6.2.1.25 | WP_006375654.1 | -
BSCT: Benzoylsuccinyl-CoA thiolase | CoA + 4 H+ + O-Succinylbenzoyl-CoA ⇌ Succinyl-CoA + Benzoyl-CoA | cytosol | - | - | -
BZSCT: Benzylsuccinate CoA-transferase | Succinyl-CoA + Benzylsuccinate ⇌ Succinate + Benzylsuccinyl-CoA | cytosol | 2.8.3.15 | - | -
BZSCD: Benzylsuccinyl-CoA dehydrogenase | FADH2 + E-Phenylitaconyl-CoA → FAD + Benzylsuccinyl-CoA | cytosol | - | PV735_RS26040 | -
BZSS: Benzylsuccinate synthase | Fumarate + Toluene ⇌ Benzylsuccinate | cytosol | 4.1.99.11 | - | -
PICH: Phenylitaconyl-CoA hydratase | H2O + E-Phenylitaconyl-CoA ⇌ (Hydroxymethylphenyl)succinyl-CoA | cytosol | 4.2.1.- | PV735_RS41275 | -
HMPSCD: 2-[hydroxy(phenyl)methyl]-succinyl-CoA dehydrogenase | NAD+ + (Hydroxymethylphenyl)succinyl-CoA ⇌ H+ + NADH + O-Succinylbenzoyl-CoA | cytosol | - | - | -
VNDH_2: VNDH 2 | H2O + NAD+ + 4-Hydroxybenzaldehyde → 4-Hydroxybenzoate + 2 H+ + NADH | cytosol | 1.2.1.64 | paaN or WP_044472651.1 | -
BCOALIG2: 4-hydroxybenzoate--coenzyme A ligase | 4-Hydroxybenzoate + ATP + CoA → AMP + Diphosphate + 4 hydroxybenoyl CoA | cytosol | 6.2.1.27 | WP_006375654.1 | -
4HBZR: 4-hydroxybenzoylCoA reducatse | 6 H+ + 4 hydroxybenoyl CoA + Ferredoxin (reduced form 4:2) → H2O + Benzoyl-CoA + Ferredoxin (oxidized form 4:2) | cytosol | - | PV735_RS36210 and PV735_RS20020 and PV735_RS28675 | -